5-phospho-alpha-D-ribose 1-diphosphate biosynthesis in Marinobacter adhaerens HP15

Class: Metabolic intermediate biosynthesis. Proteins placed by automatic annotation (unreviewed entries).

Sub-pathway: 5-phospho-alpha-D-ribose 1-diphosphate from D-ribose 5-phosphate (route I)
Step 1 of 1: ribose-phosphate diphosphokinase (EC 2.7.6.1). Genes: prs (HP15_707, E4PPX0)
  D-ribose 5-phosphate + ATP = 5-phospho-alpha-D-ribose 1-diphosphate + AMP + H(+) [RHEA:15609]
